Organism: Mus musculus (translated from human by orthology)
Evidence: text mining, prediction, high-throughput screens or automatic expansion of pathway diagrams; not curated as such by hand

Text-mined or predicted regulation:
Transcription factors without a cited paper, each regulates transcription of [this gene product]: Ctcf, Egr1, Esr1, Foxa1, Gata2, Gata3, Prdm14, Sox2, Tal1, Tfap2c [PAZAR, DoRothEA confidence D]; Onecut1 [HOCOMOCO, JASPAR, ReMap, DoRothEA confidence C]

Target: Olfm3
Identifier: P63056
Protein name: Noelin-3